Organism: Corynebacterium spheniscorum. Proteins placed by automatic annotation (unreviewed entries).

Sub-pathway: D-glyceraldehyde 3-phosphate and acetaldehyde from 2-deoxy-alpha-D-ribose 1-phosphate
Step 2 of 2: deoxyribose-phosphate aldolase (EC 4.1.2.4). Genes: deoC (SAMN05660282_00687, A0A1I2RGT1)
  2-deoxy-D-ribose 5-phosphate = D-glyceraldehyde 3-phosphate + acetaldehyde [RHEA:12821]

Pathway: 2-deoxy-D-ribose 1-phosphate degradation (carbohydrate degradation) in Corynebacterium spheniscorum.
